Pathway: Lysine degradation - Bartonella alsatica
KEGG pathway bals00310
Organism: Bartonella alsatica (Prokaryotes > Bacteria > Alphaproteobacteria > Bartonella)
The steps and any description are KEGG's general ones. This genome's genes are matched to them by orthology.
Class: Metabolism > Amino acid metabolism

Reactions:
[Dihydrolipoyllysine-residue succinyltransferase] S-glutaryldihydrolipoyllysine => Glutaryl-CoA. Glutaryl-CoA + Enzyme N6-(dihydrolipoyl)lysine <=> CoA + [Dihydrolipoyllysine-residue succinyltransferase] S-glutaryldihydrolipoyllysine (R02571, EC 2.3.1.61). Catalysed by 2-oxoglutarate dehydrogenase E2 component (dihydrolipoamide succinyltransferase): odhB (HWV54_03870).
Enzyme N6-(dihydrolipoyl)lysine => Enzyme N6-(lipoyl)lysine. Enzyme N6-(dihydrolipoyl)lysine + NAD+ <=> Enzyme N6-(lipoyl)lysine + NADH + H+ (R07618, EC 1.8.1.4). Catalysed by dihydrolipoyl dehydrogenase: HWV54_03865, lpdA (HWV54_06330).
4-Trimethylammoniobutanal => 4-Trimethylammoniobutanoate. 4-Trimethylammoniobutanal + NAD+ + H2O <=> 4-Trimethylammoniobutanoate + NADH + H+ (R03283, EC 1.2.1.3). Catalysed by aldehyde dehydrogenase (NAD+): HWV54_05370.
